Carbohydrate-active enzymes of one genome, by CAZy family (locus or protein name [GenBank protein]).
Glycoside Hydrolases (GH) in 54 proteins; GlycosylTransferases (GT) in 47 proteins; Polysaccharide Lyases (PL) in 4 proteins; Carbohydrate Esterases (CE) in 10 proteins; Carbohydrate-Binding Modules (CBM) in 15 proteins

GH1 (5): CLOBY_15500 (BglH) [AQS09423.1]; CLOBY_10290 (Bglc_1) [AQS08914.1]; CLOBY_10190 (Bgla_1) [AQS08904.1]; CLOBY_40140 (LacG) [AQS11856.1]; CLOBY_40470 (Bglc_2) [AQS11889.1]
GH2 (1): CLOBY_31450 (CbgA) (fragment) [AQS10996.1]
GH3 (2): CLOBY_35790 (Xyl3A) [AQS11423.1]; CLOBY_19910 (BglB) [AQS09852.1]
GH4 (1): CLOBY_40640 (MalH) [AQS11906.1]
GH5 (1): CLOBY_27680 (Mana_2) [AQS10623.1]
GH5+CBM2 (1): CLOBY_10270 (Cel5A) [AQS08912.1]
GH8 (1): CLOBY_15220 [AQS09395.1]
GH10+CBM13 (1): CLOBY_06980 (XynY) [AQS08588.1]
GH11 (1): CLOBY_21100 (XynA) [AQS09971.1]
GH12 (1): CLOBY_24460 (CelS) [AQS10303.1]
GH13 (2): CLOBY_37650 [AQS11607.1]; CLOBY_28680 (AmyS) [AQS10720.1]
GH13+CBM25+CBM25 (1): CLOBY_40620 (AmyE) [AQS11904.1]
GH16 (3): CLOBY_15430 (Bgla_2) [AQS09416.1]; CLOBY_18470 [AQS09716.1]; CLOBY_24000 (Bgla_3) [AQS10257.1]
GH18 (1): CLOBY_36530 (Chia1) [AQS11497.1]
GH23 (2): CLOBY_04010 (Slt_1) [AQS08329.1]; CLOBY_12160 (Slt_2) [AQS09094.1]
GH24 (4): CLOBY_36400 (RrrD) [AQS11484.1]; CLOBY_22600 (Lyta_6) [AQS10117.1]; CLOBY_23590 (Toxb_2) [AQS10216.1]; CLOBY_22730 (YafL) [AQS10130.1]
GH25 (5): CLOBY_04480 (Acm_1) [AQS08357.1]; CLOBY_23870 (Lyc_1) [AQS10244.1]; CLOBY_25520 (Lyc_2) [AQS10409.1]; CLOBY_39550 (Acm_2) [AQS11797.1]; CLOBY_26970 (Lyc_3) [AQS10552.1]
GH28 (1): CLOBY_20070 (PehX) [AQS09868.1]
GH30 (1): CLOBY_09790 (XynC) [AQS08864.1]
GH32 (1): CLOBY_43300 (ScrB) [AQS12147.1]
GH36 (1): CLOBY_08880 (RafA) [AQS08778.1]
GH43+CBM6 (1): CLOBY_07140 (Xynd_2) [AQS08604.1]
GH43+CBM6+CBM13 (1): CLOBY_06990 (Xynd_1) [AQS08589.1]
GH51 (1): CLOBY_31720 [AQS11023.1]
GH53 (1): CLOBY_40110 (GanB) [AQS11853.1]
GH73 (1): CLOBY_31280 (LytG) [AQS10979.1]
GH77 (1): CLOBY_11650 (MalQ) [AQS09044.1]
GH113 (2): CLOBY_32710 [AQS11117.1]; CLOBY_27030 [AQS10558.1]
GH190 (2): CLOBY_00630 (PrtP) [AQS08014.1]; CLOBY_29690 [AQS10820.1]
GHnc (2): CLOBY_40590 (Toxb_5) [AQS11901.1]; CLOBY_40580 (Toxa_6) [AQS11900.1]
GT1 (2): CLOBY_03240 (Murg_1) [AQS08254.1]; CLOBY_36780 [AQS11522.1]
GT2 (14): CLOBY_01110 (Ykot_2) [AQS08062.1]; CLOBY_01100 (Ykot_1) [AQS08061.1]; CLOBY_41050 (Epsj_3) [AQS11947.1]; CLOBY_38540 (Suns_1) [AQS11696.1]; CLOBY_35450 (HyaD) [AQS11389.1]; CLOBY_41360 (WbbL) [AQS11978.1]; CLOBY_40690 (Suns_2) [AQS11911.1]; CLOBY_41100 (Epsj_4) [AQS11952.1]; CLOBY_40390 (Epsj_2) [AQS11881.1]; CLOBY_41030 (Ykot_3) [AQS11945.1]; CLOBY_39030 [AQS11745.1]; CLOBY_29140 [AQS10766.1]; CLOBY_37280 [AQS11570.1]; CLOBY_40360 (Epsj_1) (fragment) [AQS11878.1]
GT4 (14): CLOBY_05020 (MfpsA) [AQS08403.1]; CLOBY_05060 (Msha_1) [AQS08407.1]; CLOBY_29130 (PimA) [AQS10765.1]; CLOBY_41120 (EpsD) [AQS11954.1]; CLOBY_40320 (fragment) [AQS11874.1]; CLOBY_40270 (Msha_2) [AQS11869.1]; CLOBY_29190 [AQS10771.1]; CLOBY_29160 (GumH) (fragment) [AQS10768.1]; CLOBY_12740 (TuaC) [AQS09151.1]; CLOBY_41350 (Gtf1) [AQS11977.1]; CLOBY_40310 (fragment) [AQS11873.1]; CLOBY_40750 [AQS11917.1]; CLOBY_41370 (Ugtp_2) [AQS11979.1]; CLOBY_29180 (CotsA) [AQS10770.1]
GT5 (1): CLOBY_42800 (GlgA) [AQS12103.1]
GT26 (2): CLOBY_12710 (Taga_1) [AQS09148.1]; CLOBY_41380 (Taga_2) [AQS11980.1]
GT28 (2): CLOBY_05220 (Ugtp_1) [AQS08421.1]; CLOBY_38980 (Murg_2) [AQS11740.1]
GT35 (2): CLOBY_11660 (Glgp_1) [AQS09045.1]; CLOBY_42790 (Glgp_2) [AQS12102.1]
GT51 (2): CLOBY_29530 (Pbpf_2) [AQS10805.1]; CLOBY_11770 (Pbpf_1) [AQS09056.1]
GT84+GH189+GH94 (1): CLOBY_41580 (ChbP) [AQS12000.1]
GT119 (4): CLOBY_27850 (Ftsw_1) [AQS10640.1]; CLOBY_43230 (Mrdb_2) [AQS12141.1]; CLOBY_06560 (Mrdb_1) [AQS08546.1]; CLOBY_42020 (Ftsw_2) [AQS12042.1]
GT121 (1): CLOBY_12750 [AQS09152.1]
GTnc (2): CLOBY_12730 [AQS09150.1]; CLOBY_38520 (PseG) [AQS11694.1]
PL1 (2): CLOBY_37420 (PelA) [AQS11584.1]; CLOBY_35050 (PeL) [AQS11349.1]
PL4 (1): CLOBY_15480 [AQS09421.1]
PL9 (1): CLOBY_20980 (PelL) [AQS09959.1]
CE4 (9): CLOBY_07150 (Pgab_1) [AQS08605.1]; CLOBY_04890 (Pgda_1) [AQS08390.1]; CLOBY_12780 (Pdaa_1) [AQS09155.1]; CLOBY_12470 (Pgda_2) [AQS09124.1]; CLOBY_35910 (Pgda_3) [AQS11435.1]; CLOBY_38100 (Pgda_5) [AQS11652.1]; CLOBY_37240 (Pgda_4) [AQS11568.1]; CLOBY_39200 (Pgda_6) [AQS11762.1]; CLOBY_28140 (Pdaa_2) [AQS10668.1]
CE9 (1): CLOBY_10000 (NagA) [AQS08885.1]
CBM13 (1): CLOBY_19630 (AbfB) [AQS09832.1]
CBM32 (2): CLOBY_32110 [AQS11061.1]; CLOBY_33250 (Lyta_9) [AQS11171.1]
CBM34+GH13 (1): CLOBY_42780 (ApU) [AQS12101.1]
CBM48+GH13 (2): CLOBY_42810 (GlgB) [AQS12104.1]; CLOBY_37640 (PulA) [AQS11606.1]
CBM50 (3): CLOBY_05120 [AQS08411.1]; CLOBY_22740 [AQS10131.1]; CLOBY_27090 [AQS10564.1]

Name of this entry: Clostridium saccharobutylicum NCP 258.